A KEGG organism pathway
Organism: Desulfomonile tiedjei (Prokaryotes > Bacteria > Thermodesulfobacteriota > Desulfomonile)
Genes are placed on KEGG's reference pathway by orthology. The organism may not use every step.

[Reaction sequence 1 (genes listed for only part of it)]
(1) Chorismate <=> 4-Hydroxybenzoate. Reaction R01302. No gene is listed for this step.
(2) 4-Hydroxybenzoate + all-trans-Polyprenyl diphosphate => 4-Hydroxy-3-polyprenylbenzoate. all-trans-Polyprenyl diphosphate + 4-Hydroxybenzoate <=> 4-Hydroxy-3-polyprenylbenzoate + Diphosphate (R05000, EC 2.5.1.39). Catalysed by 4-hydroxybenzoate polyprenyltransferase: Desti_0325.
(3) 4-Hydroxy-3-polyprenylbenzoate => 2-Polyprenylphenol. 2-Polyprenylphenol + CO2 <=> 4-Hydroxy-3-polyprenylbenzoate (R04985, EC 4.1.1.98). Catalysed by 4-hydroxy-3-polyprenylbenzoate decarboxylase: Desti_0324; flavin prenyltransferase: Desti_0828, Desti_3240.
(4) 2-Polyprenylphenol => 2-Polyprenyl-6-hydroxyphenol. Reaction R08768. No gene is listed for this step.
(5) 2-Polyprenyl-6-hydroxyphenol => 2-Polyprenyl-6-methoxyphenol. 2-Polyprenyl-6-hydroxyphenol + S-Adenosyl-L-methionine <=> 2-Polyprenyl-6-methoxyphenol + S-Adenosyl-L-homocysteine (R08769, EC 2.1.1.222). Catalysed by 2-polyprenyl-6-hydroxyphenyl methylase / 3-demethylubiquinone-9 3-methyltransferase: Desti_4723.
(6) 2-Polyprenyl-6-methoxyphenol => 2-Methoxy-6-all-trans-polyprenyl-1,4-benzoquinol. Reaction R12658. No gene is listed for this step.
(7) 2-Methoxy-6-all-trans-polyprenyl-1,4-benzoquinol => 5-Methoxy-2-methyl-3-(all-trans-polyprenyl)benzene-1,4-diol. S-Adenosyl-L-methionine + 2-Methoxy-6-all-trans-polyprenyl-1,4-benzoquinol <=> S-Adenosyl-L-homocysteine + 5-Methoxy-2-methyl-3-(all-trans-polyprenyl)benzene-1,4-diol (R09737, EC 2.1.1.201). Catalysed by demethylmenaquinone methyltransferase / 2-methoxy-6-polyprenyl-1,4-benzoquinol methylase: Desti_1135, Desti_2609.
(8) 5-Methoxy-2-methyl-3-(all-trans-polyprenyl)benzene-1,4-diol => 3-Demethylubiquinol. Reaction R12067. No gene is listed for this step.
(9) 3-Demethylubiquinol => Ubiquinol. S-Adenosyl-L-methionine + 3-Demethylubiquinol <=> S-Adenosyl-L-homocysteine + Ubiquinol (R12657, EC 2.1.1.64). Catalysed by 2-polyprenyl-6-hydroxyphenyl methylase / 3-demethylubiquinone-9 3-methyltransferase: Desti_4723.

[Further reactions]
* 1,4-Dihydroxy-2-naphthoate + all-trans-Polyprenyl diphosphate => Demethylmenaquinol. all-trans-Polyprenyl diphosphate + 1,4-Dihydroxy-2-naphthoate <=> Demethylmenaquinol + Diphosphate + CO2 (R10757, EC 2.5.1.74). Catalysed by 1,4-dihydroxy-2-naphthoate polyprenyltransferase: Desti_1136, Desti_5083.
* Demethylmenaquinol => Menaquinol. Demethylmenaquinol + S-Adenosyl-L-methionine <=> Menaquinol + S-Adenosyl-L-homocysteine (R09736, EC 2.1.1.163). Catalysed by demethylmenaquinone methyltransferase / 2-methoxy-6-polyprenyl-1,4-benzoquinol methylase: Desti_1135, Desti_2609.
* Phylloquinone => Phylloquinol. Phylloquinone + NADH + H+ <=> Phylloquinol + NAD+ (R03816, EC 1.6.5.2). Catalysed by NAD(P)H dehydrogenase (quinone): Desti_1460.
* Menaquinone => Menaquinol. Menaquinone + H+ + NADH <=> Menaquinol + NAD+ (R02964, EC 1.6.5.2). Catalysed by NAD(P)H dehydrogenase (quinone): Desti_1460.
* 2-Polyprenyl-6-methoxy-1,4-benzoquinone + S-Adenosyl-L-methionine <=> 2-Polyprenyl-3-methyl-6-methoxy-1,4-benzoquinone + S-Adenosyl-L-homocysteine (R08774). Catalysed by demethylmenaquinone methyltransferase / 2-methoxy-6-polyprenyl-1,4-benzoquinol methylase: Desti_1135, Desti_2609.

The pathway described above: Ubiquinone and other terpenoid-quinone biosynthesis - Desulfomonile tiedjei
KEGG pathway dti00130
Class: Metabolism > Metabolism of cofactors and vitamins
